MapMan bin: Protein homeostasis > ubiquitin-proteasome system > ubiquitin-fold protein deconjugation > RUB deconjugation > COP9 signalosome complex > component CSN5
Species: Tarenaya hassleriana
Database: MapMan bin assignment (PLAZA 5.0)
Identifier: 19.2.3.3.1.5
Parent bin: Protein homeostasis > ubiquitin-proteasome system > ubiquitin-fold protein deconjugation > RUB deconjugation > COP9 signalosome complex

Genes assigned to this bin (1):
- THA.LOC104821862
